Exiguobacterium sp. R-17

Carbohydrate-active enzymes of this genome, by CAZy family (locus or protein name [GenBank protein]).
Taxonomy ID: 3404054
Lineage: cellular organisms; Bacteria; Bacillati; Bacillota; Bacilli; Caryophanales; Caryophanales incertae sedis; Caryophanales Family XII. Incertae Sedis; Exiguobacterium; unclassified Exiguobacterium
Glycoside Hydrolases (GH) in 30 proteins; GlycosylTransferases (GT) in 29 proteins; Polysaccharide Lyases (PL) in 1 proteins; Carbohydrate Esterases (CE) in 4 proteins; Carbohydrate-Binding Modules (CBM) in 7 proteins

GH1
  ACN9MT_08785 (BglA) [XRW65127.1]
  ACN9MT_01835 [XRW66747.1]
  ACN9MT_08600 [XRW65090.1]
GH3
  ACN9MT_15515 [XRW66406.1]
  ACN9MT_06075 (NagZ) [XRW67543.1]
  ACN9MT_04910 [XRW67314.1]
GH13
  ACN9MT_01555 [XRW66693.1]
  ACN9MT_05100 (AmyS) [XRW67939.1]
  ACN9MT_13250 [XRW65980.1]
  ACN9MT_09290 [XRW65221.1]
  ACN9MT_14030 (TreC) [XRW66133.1]
  ACN9MT_04505 [XRW67236.1]
  ACN9MT_03990 [XRW67142.1]
GH23
  ACN9MT_16265 [XRW68032.1]
GH31
  ACN9MT_06285 [XRW67583.1]
GH32
  ACN9MT_03770 [XRW67099.1]
GH36
  ACN9MT_02025 [XRW66785.1]
GH42
  ACN9MT_02020 [XRW66784.1]
GH57
  ACN9MT_04550 [XRW67244.1]
GH65
  ACN9MT_04000 [XRW67144.1]
GH70
  ACN9MT_13755 [XRW66079.1]
GH73
  ACN9MT_04970 [XRW67324.1]
  ACN9MT_13305 [XRW65991.1]
GH170
  ACN9MT_06485 [XRW67622.1]
GHnc
  ACN9MT_06300 [XRW67586.1]
GT2
  ACN9MT_06805 [XRW67684.1]
  ACN9MT_13660 [XRW66060.1]
  ACN9MT_11300 [XRW65603.1]
  ACN9MT_16020 [XRW68143.1]
  ACN9MT_12060 [XRW65751.1]
  ACN9MT_07280 [XRW67776.1]
  ACN9MT_03930 [XRW67131.1]
  ACN9MT_13090 [XRW65948.1]
  ACN9MT_04225 [XRW67185.1]
GT4
  ACN9MT_04240 [XRW67188.1]
  ACN9MT_09515 (BshA) [XRW65264.1]
  ACN9MT_04235 [XRW67187.1]
  ACN9MT_13665 [XRW66061.1]
  ACN9MT_15910 [XRW68121.1]
  ACN9MT_15955 [XRW68130.1]
  ACN9MT_06800 [XRW67683.1]
  ACN9MT_01085 [XRW66601.1]
  ACN9MT_13405 [XRW66010.1]
  ACN9MT_06745 [XRW67672.1]
GT5
  ACN9MT_03585 (GlgA) [XRW67062.1]
GT26
  ACN9MT_14930 [XRW66293.1]
GT28
  ACN9MT_07305 [XRW67781.1]
  ACN9MT_10415 (MurG) [XRW65433.1]
GT35
  ACN9MT_03590 [XRW67063.1]
GT51
  ACN9MT_11765 [XRW65693.1]
  ACN9MT_09435 [XRW65249.1]
  ACN9MT_03570 [XRW67059.1]
GT119
  ACN9MT_10575 [XRW65463.1]
  ACN9MT_10805 [XRW65509.1]
PL9
  ACN9MT_08485 [XRW65068.1]
CE4
  ACN9MT_07310 [XRW67782.1]
  ACN9MT_02695 [XRW66913.1]
CE4+CBM50+CBM50
  ACN9MT_02615 [XRW66898.1]
CE9
  ACN9MT_02535 (NagA) [XRW66882.1]
CBM34+GH13
  ACN9MT_03970 [XRW67139.1]
  ACN9MT_09035 [XRW65174.1]
CBM41+CBM41+CBM48+GH13
  ACN9MT_04285 (PulA) [XRW67196.1]
CBM48+GH13
  ACN9MT_14760 (PulA) [XRW66259.1]
  ACN9MT_11910 (PulA) [XRW65722.1]